Fatty acid biosynthesis in Agrococcus pavilionensis RW1

Class: Lipid metabolism. Proteins placed by automatic annotation (unreviewed entries).

Member: beta-ketoacyl-[acyl-carrier-protein] synthase III (EC 2.3.1.180). Genes: fabH (L332_00930, U1MQS8)
  malonyl-[ACP] + acetyl-CoA + H(+) = 3-oxobutanoyl-[ACP] + CO2 + CoA [RHEA:12080]
Member: beta-ketoacyl-[acyl-carrier-protein] synthase I (EC 2.3.1.41); beta-ketoacyl-[acyl-carrier-protein] synthase II (EC 2.3.1.179). Genes: L332_00920 (U1L7Y6)
  a fatty acyl-[ACP] + malonyl-[ACP] + H(+) = a 3-oxoacyl-[ACP] + holo-[ACP] + CO2 [RHEA:22836]
  (9Z)-hexadecenoyl-[ACP] + malonyl-[ACP] + H(+) = 3-oxo-(11Z)-octadecenoyl-[ACP] + holo-[ACP] + CO2 [RHEA:55040]
Other members. Genes: acpP (L332_00925, U1LL40)
